Organism: Trifolium pratense
Source: MapMan bin assignment (PLAZA 5.0)

Nuclear pore complex (33):
TPR.G37242, TPR.G21471, TPR.G27968, TPR.G13387, TPR.G28027, TPR.G6951, TPR.G39153, TPR.G24498, TPR.G2563, TPR.G22583, TPR.G33247, TPR.G24152, TPR.G1235, TPR.G21794, TPR.G31703, TPR.G21610, TPR.G7652, TPR.G20455, TPR.G22112, TPR.G19252, TPR.G11274, TPR.G18132, TPR.G15053, TPR.G2533, TPR.G2525,
TPR.G19799, TPR.G13617, TPR.G3598, TPR.G37257, TPR.G2194, TPR.G11349, TPR.G17192, TPR.G29992

Cargo receptor activities (32):
TPR.G12648 TPR.G13799 TPR.G1635 TPR.G1639 TPR.G16848 TPR.G16862 TPR.G17295 TPR.G18236 TPR.G20226 TPR.G2061 TPR.G22957 TPR.G23356 TPR.G23892 TPR.G2434 TPR.G2596 TPR.G27712 TPR.G28874 TPR.G2948 TPR.G30248 TPR.G31052 TPR.G33518 TPR.G33620 TPR.G33646 TPR.G34280 TPR.G3455
TPR.G35441 TPR.G37981 TPR.G38443 TPR.G38508 TPR.G6911 TPR.G6955 TPR.G8888

GTPase (3):
TPR.G28550, TPR.G35145, TPR.G9081

Ran-activating (2):
TPR.G9119, TPR.G5456

Ran-activation accessory (3):
TPR.G14538, TPR.G17058, TPR.G19682

RanGDP-specific nuclear import factor (2):
TPR.G17068, TPR.G28

MapMan bin: Protein translocation > nucleus > nucleocytoplasmic transport
Identifier: 23.5.1
Parent bin: Protein translocation > nucleus
Child terms with annotated genes: Protein translocation > nucleus > nucleocytoplasmic transport > nuclear pore complex (NPC) (33); Protein translocation > nucleus > nucleocytoplasmic transport > cargo receptor activities (32); Protein translocation > nucleus > nucleocytoplasmic transport > GTPase (Ran) (3); Protein translocation > nucleus > nucleocytoplasmic transport > Ran-activating protein (Ran-GAP) (2); Protein translocation > nucleus > nucleocytoplasmic transport > Ran-activation accessory protein (RanBP1) (3); Protein translocation > nucleus > nucleocytoplasmic transport > RanGDP-specific nuclear import factor (NTF2) (2)
